Organism: Trochodendron aralioides
Source: MapMan bin assignment (PLAZA 5.0)

Genes assigned to this bin (2):
- TAR374G1204
- TAR622G0202

MapMan bin: Lipid metabolism > glycerolipid biosynthesis > phosphatidylcholine > aminoalcohol phosphotransferase
Identifier: 5.2.5.4
Parent bin: Lipid metabolism > glycerolipid biosynthesis > phosphatidylcholine
